A KEGG organism pathway
Organism: Selenomonas timonae (Prokaryotes > Bacteria > other Bacillota > Selenomonas)
Derived from the reference map by orthology, which does not show that the pathway is active here.
Only part of this genome's gene assignments is listed here.

[Reaction sequence 1 (genes listed for only part of it)]
(1) Phosphoenolpyruvate + D-Erythrose 4-phosphate => 2-Dehydro-3-deoxy-D-arabino-heptonate 7-phosphate. Phosphoenolpyruvate + D-Erythrose 4-phosphate + H2O <=> 2-Dehydro-3-deoxy-D-arabino-heptonate 7-phosphate + Orthophosphate (R01826, EC 2.5.1.54). Catalysed by 3-deoxy-7-phosphoheptulonate synthase: aroF (H1B31_01390), aroF (H1B31_09635).
(2) 2-Dehydro-3-deoxy-D-arabino-heptonate 7-phosphate => 3-Dehydroquinate. 2-Dehydro-3-deoxy-D-arabino-heptonate 7-phosphate <=> 3-Dehydroquinate + Orthophosphate (R03083, EC 4.2.3.4). Catalysed by 3-dehydroquinate synthase: aroB (H1B31_00815).
(3) 3-Dehydroquinate <=> 3-Dehydroshikimate. 3-Dehydroquinate <=> 3-Dehydroshikimate + H2O (R03084, EC 4.2.1.10). Catalysed by 3-dehydroquinate dehydratase II: aroQ (H1B31_07485).
(4) 3-Dehydroshikimate <=> Shikimate. Reaction R02413.
(5) Shikimate => Shikimate 3-phosphate. Reaction R02412.
(6) Shikimate 3-phosphate <=> 5-O-(1-Carboxyvinyl)-3-phosphoshikimate. Phosphoenolpyruvate + Shikimate 3-phosphate <=> Orthophosphate + 5-O-(1-Carboxyvinyl)-3-phosphoshikimate (R03460, EC 2.5.1.19). Catalysed by 3-phosphoshikimate 1-carboxyvinyltransferase: aroA (H1B31_08450).
(7) 5-O-(1-Carboxyvinyl)-3-phosphoshikimate => Chorismate. 5-O-(1-Carboxyvinyl)-3-phosphoshikimate <=> Chorismate + Orthophosphate (R01714, EC 4.2.3.5). Catalysed by chorismate synthase: aroC (H1B31_00825).

[Reaction sequence 2]
(1) Chorismate <=> Prephenate (R01715, EC 5.4.99.5). Catalysed by chorismate mutase: aroH (H1B31_00040).
(2) Prephenate => Phenylpyruvate. Prephenate <=> Phenylpyruvate + H2O + CO2 (R01373, EC 4.2.1.51). Catalysed by prephenate dehydratase: pheA (H1B31_01395).
(3) Phenylpyruvate <=> L-Phenylalanine. L-Phenylalanine + 2-Oxoglutarate <=> Phenylpyruvate + L-Glutamate (R00694, EC 2.6.1.9). Catalysed by histidinol-phosphate aminotransferase: hisC (H1B31_09190).

[Further reactions]
* 1-(2-Carboxyphenylamino)-1-deoxy-D-ribulose 5-phosphate <=> Indoleglycerol phosphate. 1-(2-Carboxyphenylamino)-1-deoxy-D-ribulose 5-phosphate <=> Indoleglycerol phosphate + CO2 + H2O (R03508, EC 4.1.1.48). Catalysed by indole-3-glycerol phosphate synthase: trpC (H1B31_10195).
* 3-(4-Hydroxyphenyl)pyruvate <=> L-Tyrosine. L-Tyrosine + 2-Oxoglutarate <=> 3-(4-Hydroxyphenyl)pyruvate + L-Glutamate (R00734, EC 2.6.1.9). Catalysed by histidinol-phosphate aminotransferase: hisC.
* L-Arogenate => L-Phenylalanine. L-Arogenate <=> L-Phenylalanine + H2O + CO2 (R00691, EC 4.2.1.51). Catalysed by prephenate dehydratase: pheA.

Name of this pathway: Phenylalanine, tyrosine and tryptophan biosynthesis - Selenomonas timonae
KEGG pathway stim00400
Class: Metabolism > Amino acid metabolism

[Modules complete in this genome]
* Tryptophan biosynthesis, chorismate => tryptophan (M00023)
